A KEGG organism pathway
Organism: Chromobacterium vaccinii (Prokaryotes > Bacteria > Betaproteobacteria > Chromobacterium)
The steps and any description are KEGG's general ones. This genome's genes are matched to them by orthology.
Only part of this genome's gene assignments is listed here.

## Reactions
Cyclohexyl isocyanide => N-Cyclohexylformamide. N-Cyclohexylformamide <=> Cyclohexyl isocyanide + H2O (R05771, EC 4.2.1.103). Catalysed by cyclohexyl-isocyanide hydratase: BKX93_19500.

This pathway is Caprolactam degradation - Chromobacterium vaccinii.
KEGG pathway cvc00930
Class: Metabolism > Xenobiotics biodegradation and metabolism
